Organism: Mucor saturninus. Proteins placed by automatic annotation (unreviewed entries).

Sub-pathway: L-glutamate from L-proline
Step 2 of 2: L-glutamate gamma-semialdehyde dehydrogenase (EC 1.2.1.88). Genes: INT47_006161 (A0A8H7RDF2)
  L-glutamate 5-semialdehyde + NAD(+) + H2O = L-glutamate + NADH + 2 H(+) [RHEA:30235]

Pathway: L-proline degradation into L-glutamate (amino-acid degradation) in Mucor saturninus.
